Chorismate biosynthesis in Pantoea latae

Class: Metabolic intermediate biosynthesis. Proteins placed by automatic annotation (unreviewed entries).

Sub-pathway: chorismate from D-erythrose 4-phosphate and phosphoenolpyruvate
Step 1 of 7: 3-deoxy-7-phosphoheptulonate synthase (EC 2.5.1.54). Genes: B2J69_17910 (A0A1V9DDB5), B2J69_05925 (A0A1V9DMR1), B2J69_02950 (A0A1V9DQ33)
  D-erythrose 4-phosphate + phosphoenolpyruvate + H2O = 7-phospho-2-dehydro-3-deoxy-D-arabino-heptonate + phosphate [RHEA:14717]
Step 2 of 7: 3-dehydroquinate synthase (EC 4.2.3.4). Genes: aroB (B2J69_03840, A0A1V9DP64)
  7-phospho-2-dehydro-3-deoxy-D-arabino-heptonate = 3-dehydroquinate + phosphate [RHEA:21968]
Step 3 of 7: 3-dehydroquinate dehydratase (EC 4.2.1.10). Genes: aroD (B2J69_19965, A0A1V9D9U4), aroQ (B2J69_16400, A0A1V9DDP7)
  3-dehydroquinate = 3-dehydroshikimate + H2O [RHEA:21096]
Step 4 of 7: shikimate dehydrogenase (NADP(+)) (EC 1.1.1.25). Genes: aroE (B2J69_00015, A0A1V9DR10)
  shikimate + NADP(+) = 3-dehydroshikimate + NADPH + H(+) [RHEA:17737]
Step 5 of 7: shikimate kinase (EC 2.7.1.71). Genes: aroK (B2J69_10620, A0A1V9DI18), aroK (B2J69_03835, A0A1V9DP69)
  shikimate + ATP = 3-phosphoshikimate + ADP + H(+) [RHEA:13121]
Step 6 of 7: 3-phosphoshikimate 1-carboxyvinyltransferase (EC 2.5.1.19). Genes: aroA (B2J69_02150, A0A1V9DPN5)
  3-phosphoshikimate + phosphoenolpyruvate = 5-O-(1-carboxyvinyl)-3-phosphoshikimate + phosphate [RHEA:21256]
Step 7 of 7: chorismate synthase (EC 4.2.3.5). Genes: aroC (B2J69_14440, A0A1V9DFB3)
  5-O-(1-carboxyvinyl)-3-phosphoshikimate = chorismate + phosphate [RHEA:21020]
